L-proline degradation into L-glutamate in Aulographum hederae CBS 113979

Class: Amino-acid degradation. Proteins placed by automatic annotation (unreviewed entries).

Sub-pathway: L-glutamate from L-proline
Step 2 of 2: L-glutamate gamma-semialdehyde dehydrogenase (EC 1.2.1.88). Genes: K402DRAFT_326703 (A0A6G1H8Q4)
  L-glutamate 5-semialdehyde + NAD(+) + H2O = L-glutamate + NADH + 2 H(+) [RHEA:30235]
